Il23a
Organism: Rattus norvegicus
Protein name: Interleukin-23 subunit alpha

Receptors in cell-cell communication lists:
1. Il12rb1: listed by ConnectomeDB2025; inferred from the human pair; PMID 11114383
2. Il23r: listed by ConnectomeDB2025; inferred from the human pair; PMID 12023369, 29287995